Lipopolysaccharide biosynthesis in Halanaerobium praevalens DSM 2228

Class: Bacterial outer membrane biogenesis. Proteins placed by automatic annotation (unreviewed entries).

Member: 3-deoxy-8-phosphooctulonate synthase (EC 2.5.1.55). Genes: kdsA (Hprae_0255, E3DN06)
  D-arabinose 5-phosphate + phosphoenolpyruvate + H2O = 3-deoxy-alpha-D-manno-2-octulosonate-8-phosphate + phosphate [RHEA:14053]
